Organism: Allostigmatella erecta. Proteins placed by automatic annotation (unreviewed entries).

Sub-pathway: spermidine from putrescine
Step 1 of 1: spermidine synthase (EC 2.5.1.16). Genes: speE (SAMN05443639_105246, A0A1I0I1Q8)
  S-adenosyl 3-(methylsulfanyl)propylamine + putrescine = S-methyl-5'-thioadenosine + spermidine + H(+) [RHEA:12721]

Pathway: spermidine biosynthesis (amine and polyamine biosynthesis) in Allostigmatella erecta.
